# Pinene, camphor and geraniol degradation - Ectopseudomonas oleovorans
KEGG pathway ppse00907
Organism: Ectopseudomonas oleovorans (Prokaryotes > Bacteria > other Gammaproteobacteria > Ectopseudomonas)
Projected from a reference pathway through KEGG orthologs, so not all of it need apply to this organism.
Class: Metabolism > Metabolism of terpenoids and polyketides

[Reactions]
Geraniol => Geranial. Geraniol + NADP+ <=> Geranial + NADPH + H+ (R03581, EC 1.1.1.183). Catalysed by alcohol/geraniol dehydrogenase (NADP+): BN5_0783.
Geranoyl-CoA => 3-(4-Methylpent-3-en-1-yl)pent-2-enedioyl-CoA. ATP + Geranoyl-CoA + HCO3- <=> ADP + Orthophosphate + 3-(4-Methylpent-3-en-1-yl)pent-2-enedioyl-CoA (R03494, EC 6.4.1.5). Catalysed by geranyl-CoA carboxylase alpha subunit: BN5_2438; geranyl-CoA carboxylase beta subunit: BN5_2435.
3-(4-Methylpent-3-en-1-yl)pent-2-enedioyl-CoA => 3-Hydroxy-3-(4-methylpent-3-en-1-yl)glutaryl-CoA. 3-Hydroxy-3-(4-methylpent-3-en-1-yl)glutaryl-CoA <=> 3-(4-Methylpent-3-en-1-yl)pent-2-enedioyl-CoA + H2O (R03493, EC 4.2.1.57). Catalysed by isohexenylglutaconyl-CoA hydratase: BN5_2437.
3-Hydroxy-3-(4-methylpent-3-en-1-yl)glutaryl-CoA => 7-Methyl-3-oxo-6-octenoyl-CoA. 3-Hydroxy-3-(4-methylpent-3-en-1-yl)glutaryl-CoA <=> 7-Methyl-3-oxo-6-octenoyl-CoA + Acetate (R08090, EC 4.1.3.4). Catalysed by hydroxymethylglutaryl-CoA lyase: mvaB (BN5_1319), hmgL (BN5_2269).
7-Methyl-3-oxo-6-octenoyl-CoA => 5-Methylhex-4-enoyl-CoA. 7-Methyl-3-oxo-6-octenoyl-CoA + CoA <=> 5-Methylhex-4-enoyl-CoA + Acetyl-CoA (R08091, EC 2.3.1.16). Catalysed by acetyl-CoA acyltransferase: fadA (BN5_1380).
(2E)-5-Methylhexa-2,4-dienoyl-CoA => 3-Hydroxy-5-methylhex-4-enoyl-CoA. (2E)-5-Methylhexa-2,4-dienoyl-CoA + H2O <=> 3-Hydroxy-5-methylhex-4-enoyl-CoA (R08093, EC 4.2.1.17). Catalysed by 3-hydroxyacyl-CoA dehydrogenase / enoyl-CoA hydratase / 3-hydroxybutyryl-CoA epimerase: BN5_2237; 3-hydroxyacyl-CoA dehydrogenase / enoyl-CoA hydratase / 3-hydroxybutyryl-CoA epimerase / enoyl-CoA isomerase: fadB (BN5_1379).
3-Hydroxy-5-methylhex-4-enoyl-CoA => 5-Methyl-3-oxo-4-hexenoyl-CoA. 3-Hydroxy-5-methylhex-4-enoyl-CoA + NAD+ <=> 5-Methyl-3-oxo-4-hexenoyl-CoA + NADH + H+ (R08094, EC 1.1.1.35). Catalysed by 3-hydroxyacyl-CoA dehydrogenase / enoyl-CoA hydratase / 3-hydroxybutyryl-CoA epimerase: BN5_2237; 3-hydroxyacyl-CoA dehydrogenase / enoyl-CoA hydratase / 3-hydroxybutyryl-CoA epimerase / enoyl-CoA isomerase: fadB.
5-Methyl-3-oxo-4-hexenoyl-CoA => 3-Methylcrotonyl-CoA. 5-Methyl-3-oxo-4-hexenoyl-CoA + CoA <=> 3-Methylcrotonyl-CoA + Acetyl-CoA (R08095, EC 2.3.1.16). Catalysed by acetyl-CoA acyltransferase: fadA.
cis-2-Methyl-5-isopropylhexa-2,5-dienoyl-CoA => 3-Hydroxy-2,6-dimethyl-5-methylene-heptanoyl-CoA. cis-2-Methyl-5-isopropylhexa-2,5-dienoyl-CoA + H2O <=> 3-Hydroxy-2,6-dimethyl-5-methylene-heptanoyl-CoA (R06411, EC 4.2.1.17). Catalysed by 3-hydroxyacyl-CoA dehydrogenase / enoyl-CoA hydratase / 3-hydroxybutyryl-CoA epimerase: BN5_2237; 3-hydroxyacyl-CoA dehydrogenase / enoyl-CoA hydratase / 3-hydroxybutyryl-CoA epimerase / enoyl-CoA isomerase: fadB.
trans-2-Methyl-5-isopropylhexa-2,5-dienoyl-CoA => 3-Hydroxy-2,6-dimethyl-5-methylene-heptanoyl-CoA. trans-2-Methyl-5-isopropylhexa-2,5-dienoyl-CoA + H2O <=> 3-Hydroxy-2,6-dimethyl-5-methylene-heptanoyl-CoA (R06412, EC 4.2.1.17). Catalysed by 3-hydroxyacyl-CoA dehydrogenase / enoyl-CoA hydratase / 3-hydroxybutyryl-CoA epimerase: BN5_2237; 3-hydroxyacyl-CoA dehydrogenase / enoyl-CoA hydratase / 3-hydroxybutyryl-CoA epimerase / enoyl-CoA isomerase: fadB.
Nerol => cis-Citral. Nerol + NADP+ <=> cis-Citral + NADPH + H+ (R08083, EC 1.1.1.183). Catalysed by alcohol/geraniol dehydrogenase (NADP+): BN5_0783.
Links (R)-(+)-Citronellal and Citronellate. (R)-(+)-Citronellal + NAD+ + H2O <=> Citronellate + NADH + H+ (R08087, EC 1.2.1.-). Catalysed by citronellol/citronellal dehydrogenase: BN5_2434; citronellol/citronellal dehydrogenase: BN5_2439.
Citronellyl-CoA => Geranoyl-CoA. Citronellyl-CoA + Acceptor <=> Geranoyl-CoA + Reduced acceptor (R08089, EC 1.3.99.-). Catalysed by citronellyl-CoA dehydrogenase: BN5_2436.
Links (S)-(-)-Citronellal and Citronellate. (S)-(-)-Citronellal + NAD+ + H2O <=> Citronellate + NADH + H+ (R08096, EC 1.2.1.-). Catalysed by citronellol/citronellal dehydrogenase: BN5_2434; citronellol/citronellal dehydrogenase: BN5_2439.
Links beta-Citronellol and (R)-(+)-Citronellal. beta-Citronellol + NAD+ <=> (R)-(+)-Citronellal + NADH + H+ (R10125, EC 1.1.1.-). Catalysed by citronellol/citronellal dehydrogenase: BN5_2434; citronellol/citronellal dehydrogenase: BN5_2439.
Links (-)-Citronellol and (S)-(-)-Citronellal. (-)-Citronellol + NAD+ <=> (S)-(-)-Citronellal + NADH + H+ (R10126, EC 1.1.1.-). Catalysed by citronellol/citronellal dehydrogenase: BN5_2434; citronellol/citronellal dehydrogenase: BN5_2439.
